sporopollenin precursors biosynthesis

Organism: Capsella grandiflora
Source: CgrandifloraCyc enzyme list, placed on PMN pathways by enzyme name (computationally predicted pathway/genome database)

Reaction steps:
1. lauroyl-CoA + H2O => H+ + laurate + coenzyme A (EC 3.1.2.2; RXN-9627)
   no enzyme is linked to this step in the database
2. laurate + NADPH + dioxygen + H+ => 7-hydroxylaurate + NADP+ + H2O (EC 1.14.13.206; RXN-12186)
   enzyme: laurate 7-monooxygenase, encoded by Cagra.1968s0071
3. coenzyme A + 7-hydroxylaurate + ATP => 7-hydroxylauroyl-CoA + diphosphate + AMP (EC 6.2.1.3; RXN-12184)
   no enzyme is linked to this step in the database
4. 7-hydroxylauroyl-CoA + 3 malonyl-CoA + 2 H+ => 2-(8-hydroxy-2-oxotridecyl)-6-oxopyran-4-olate + 3 CO2 + 4 coenzyme A (RXN-16407)
   enzyme: tetraketide alpha-pyrone synthase, encoded by Cagra.2350s0032, Cagra.20893s0009, Cagra.1968s0139
5. 2-(8-hydroxy-2-oxotridecyl)-6-oxopyran-4-olate + NADPH + H+ => 2-(2,8-dihydroxytridecyl)-6-oxopyran-4-olate + NADP+ (EC 1.1.1; RXN-16406)
   enzyme: tetraketide alpha-pyrone reductase, encoded by Cagra.2350s0084, Cagra.3364s0009
6. 7-hydroxylauroyl-CoA + 2 NADPH + 2 H+ => dodecane-1,7-diol + coenzyme A + 2 NADP+ (EC 1.2.1.84; RXN-16408)
   no enzyme is linked to this step in the database
   follows step 3
7. stearoyl-CoA + H2O => H+ + stearate + coenzyme A (EC 3.1.2.2; RXN-9624)
   no enzyme is linked to this step in the database
8. stearate + dioxygen + a reduced [NADPH-hemoprotein reductase] => 18-hydroxystearate + an oxidized [NADPH-hemoprotein reductase] + H2O (EC 1.14.14.80; RXN-16399)
   no enzyme is linked to this step in the database
9. 18-hydroxystearate + coenzyme A + ATP => 18-hydroxystearoyl-CoA + diphosphate + AMP (EC 6.2.1.3; RXN-16401)
   no enzyme is linked to this step in the database
10. 18-hydroxystearoyl-CoA + 2 NADPH + 2 H+ => 1,18-octadecane-diol + coenzyme A + 2 NADP+ (EC 1.2.1.84; RXN-16405)
   no enzyme is linked to this step in the database
11. oleoyl-CoA + H2O => H+ + oleate + coenzyme A (EC 3.1.2.2; RXN-9666)
   no enzyme is linked to this step in the database
12. oleate + dioxygen + a reduced [NADPH-hemoprotein reductase] => 18-hydroxyoleate + an oxidized [NADPH-hemoprotein reductase] + H2O (EC 1.14.14.80; RXN-16400)
   no enzyme is linked to this step in the database
13. 18-hydroxyoleate + coenzyme A + ATP => 18-hydroxyoleoyl-CoA + diphosphate + AMP (EC 6.2.1.3; RXN-16402)
   no enzyme is linked to this step in the database
14. 18-hydroxyoleoyl-CoA + 2 NADPH + 2 H+ => (9Z)-octadec-9-ene-1,18-diol + coenzyme A + 2 NADP+ (EC 1.2.1.84; RXN-16404)
   no enzyme is linked to this step in the database
15. palmitoyl-CoA + H2O => H+ + palmitate + coenzyme A (EC 3.1.2.2; PALMITOYL-COA-HYDROLASE-RXN)
   enzyme: palmitoyl-CoA thioesterase, encoded by Cagra.1968s0111, Cagra.4456s0010, Cagra.6622s0005, Cagra.1952s0017, Cagra.5253s0003
16. palmitate + dioxygen + a reduced [NADPH-hemoprotein reductase] => 16-hydroxypalmitate + an oxidized [NADPH-hemoprotein reductase] + H2O (EC 1.14.14.80; RXN-16398)
   no enzyme is linked to this step in the database
17. 16-hydroxypalmitate + coenzyme A + ATP => 16-hydroxypalmitoyl-CoA + diphosphate + AMP (EC 6.2.1.3; RXN-16389)
   no enzyme is linked to this step in the database
18. 16-hydroxypalmitoyl-CoA + 2 NADPH + 2 H+ => 1,16-hexadecane-diol + coenzyme A + 2 NADP+ (EC 1.2.1.84; RXN-16403)
   no enzyme is linked to this step in the database

Genes (11): Cagra.1968s0071, Cagra.2350s0032, Cagra.20893s0009, Cagra.1968s0139, Cagra.2350s0084, Cagra.3364s0009, Cagra.1968s0111, Cagra.4456s0010, Cagra.6622s0005, Cagra.1952s0017, Cagra.5253s0003

Identifier: PWY-6733
Synonyms: sporopollenin monomer biosynthesis
Pathway class: Metabolic Clusters; Plant Cell Structures
Evidence in the reference record: experimental
References: PMID 21193572

Summary (from the reference record of this pathway):
Sporopollenin is a complex polymer that constitutes the outer (exine) layer of spores and pollen wall. The sporopollenin polymer confers on the exine physical strength, chemical inertness and elasticity. The chemical composition of sporopollenin remains poorly characterized due to its extreme resistance to chemical and biological degradations. However limited data indicates the presence of aliphatic polyhydroxy compounds and phenolic hydroxyl groups [PMID 14713155]. Several genes and their encoded enzymes involved in sporopollenin biosynthesis have been identified in the recent years [PMID 21193572, 19700560, 21193570, 17496121, 19218397]. The genetic and biochemical data further suggest that sporopollenin components include hydroxylated fatty acids and their derived tetraketide α-pyrones. The sporopollenin components are presumably coupled with ester and ether linkages. Nonetheless, the exact chemical nature of the sporopollenin polymer and its components still remains to be elucidated. For example, although in vitro enzyme characterization supports the presence of tetraketide α-pyrones but their occurrence in Arabidopsis has not been reported. CYP704B1, CYP703A2, ACOS5, PKSA, PKSB, TKPR1 and TKPR2 are tightly co-expressed.
